Organism: Triticum aestivum
Source: MapMan bin assignment (PLAZA 5.0)

Cytosolic (8):
LOC123085134, LOC123087101, LOC123090862, LOC123092924, LOC123095878, LOC123098202, LOC123128319, LOC123138166

Plastidial (3):
- LOC123054841 (glutamine synthetase leaf isozyme, chloroplastic)
- LOC780676 (glutamine synthetase leaf isozyme, chloroplastic)
- LOC123047011 (glutamine synthetase leaf isozyme, chloroplastic)

MapMan bin: Nutrient uptake > nitrogen assimilation > ammonium assimilation > glutamine synthetase activities
Identifier: 25.1.4.1
Parent bin: Nutrient uptake > nitrogen assimilation > ammonium assimilation
Child terms with annotated genes: Nutrient uptake > nitrogen assimilation > ammonium assimilation > glutamine synthetase activities > cytosolic glutamine synthetase (GLN1) (8); Nutrient uptake > nitrogen assimilation > ammonium assimilation > glutamine synthetase activities > plastidial glutamine synthetase (GLN2) (3)
